# Lipid metabolism > lipid trafficking > endoplasmic reticulum-plastid lipid transfer > lipid trafficking cofactor (TGD5)

Organism: Zostera marina
Source: MapMan bin assignment (PLAZA 5.0)

Genes assigned to this bin (1):
- Zosma03g02330

Identifier: 5.8.2.4
Parent bin: Lipid metabolism > lipid trafficking > endoplasmic reticulum-plastid lipid transfer
